# RNA biosynthesis > transcriptional regulation > C2C2 transcription factor superfamily > transcription factor (YABBY)

Organism: Solanum tuberosum
Source: MapMan bin assignment (PLAZA 5.0)

Genes assigned to this bin (7):
LOC102604849 LOC102577797 LOC102578472 LOC102597616 LOC102588691 LOC102605344 LOC102581691

Identifier: 15.5.1.4
Parent bin: RNA biosynthesis > transcriptional regulation > C2C2 transcription factor superfamily
